UMP biosynthesis via de novo pathway in Candidatus Thioglobus autotrophicus

Class: Pyrimidine metabolism. Proteins placed by automatic annotation (unreviewed entries).

Sub-pathway: (S)-dihydroorotate from bicarbonate
Step 1 of 3: carbamoyl-phosphate synthase (glutamine-hydrolyzing) (EC 6.3.5.5); glutaminase (EC 3.5.1.2). Genes: carA (SP60_01930, A0A0M4PMD1)
  hydrogencarbonate + L-glutamine + 2 ATP + H2O = carbamoyl phosphate + L-glutamate + 2 ADP + phosphate + 2 H(+) [RHEA:18633]
  L-glutamine + H2O = L-glutamate + NH4(+) [RHEA:15889]
Step 1 of 3: carbamoyl-phosphate synthase (glutamine-hydrolyzing) (EC 6.3.5.5); carbamoyl-phosphate synthase (ammonia) (EC 6.3.4.16). Genes: carB (SP60_01920, A0A0M4NWF5)
  hydrogencarbonate + L-glutamine + 2 ATP + H2O = carbamoyl phosphate + L-glutamate + 2 ADP + phosphate + 2 H(+) [RHEA:18633]
  hydrogencarbonate + NH4(+) + 2 ATP = carbamoyl phosphate + 2 ADP + phosphate + 2 H(+) [RHEA:18029]
Step 2 of 3: aspartate carbamoyltransferase (EC 2.1.3.2). Genes: pyrB (SP60_04280, A0A0M3TU23)
  carbamoyl phosphate + L-aspartate = N-carbamoyl-L-aspartate + phosphate + H(+) [RHEA:20013]
Step 3 of 3: dihydroorotase (EC 3.5.2.3). Genes: pyrC (SP60_04095, A0A0M4NWG3)
  (S)-dihydroorotate + H2O = N-carbamoyl-L-aspartate + H(+) [RHEA:24296]

Sub-pathway: UMP from orotate
Step 1 of 2: orotate phosphoribosyltransferase (EC 2.4.2.10). Genes: pyrE (SP60_03400, A0A0M4NIK0)
  orotidine 5'-phosphate + diphosphate = orotate + 5-phospho-alpha-D-ribose 1-diphosphate [RHEA:10380]
Step 2 of 2: orotidine-5'-phosphate decarboxylase (EC 4.1.1.23). Genes: SP60_00610 (A0A0M4NHQ9)
  orotidine 5'-phosphate + H(+) = UMP + CO2 [RHEA:11596]

Not placed at a step:
Member. Genes: pyrD (SP60_04045, A0A0M4NH29)
  (S)-dihydroorotate + A = orotate + AH2 [RHEA:18073]
